Folate metabolism in Citrobacter freundii FDAARGOS 73
Subsystem of AGORA2 Citrobacter freundii FDAARGOS 73, a genome-scale metabolic model of Citrobacter freundii FDAARGOS 73, version 2.01. It holds 21 reactions and 16 genes.

reaction | equation | compartment | EC | gene rule | PMID
4-amino-4-deoxychorismate synthase | chorismate + L-glutamine -> 4-amino-4-deoxychorismate + L-glutamate | cytosol | 2.6.1.85 | Citrobacter_freundii_FDAARGOS_73__.RAST.CDS.3959 or Citrobacter_freundii_FDAARGOS_73__.RAST.CDS.1850 or Citrobacter_freundii_FDAARGOS_73__.RAST.CDS.1975 | -
4-aminobenzoate synthase | 4-amino-4-deoxychorismate -> 4-Aminobenzoate + proton + Pyruvate | cytosol | 4.1.3.38 | Citrobacter_freundii_FDAARGOS_73__.RAST.CDS.1176 | -
dihydropteroate synthase | 2-Amino-4-hydroxy-6-hydroxymethyl-7,8-dihydropteridine + 4-Aminobenzoate -> Dihydropteroate + Water | cytosol | 2.5.1.15 | Citrobacter_freundii_FDAARGOS_73__.RAST.CDS.3794 | -
dihydrofolate synthase | ATP + Dihydropteroate + L-glutamate -> ADP + 7,8-Dihydrofolate + proton + hydrogenphosphate | cytosol | 6.3.2.12 | Citrobacter_freundii_FDAARGOS_73__.RAST.CDS.2622 and Citrobacter_freundii_FDAARGOS_73__.RAST.CDS.2622 | -
dihydrofolate reductase | 7,8-Dihydrofolate + Nicotinamide adenine dinucleotide phosphate <-> Folate + Nicotinamide adenine dinucleotide phosphate - reduced | cytosol | 1.5.1.3 | Citrobacter_freundii_FDAARGOS_73__.RAST.CDS.1552 or Citrobacter_freundii_FDAARGOS_73__.RAST.CDS.146 | -
Dihydrofolate Reductase | 7,8-Dihydrofolate + proton + Nicotinamide adenine dinucleotide phosphate - reduced <-> Nicotinamide adenine dinucleotide phosphate + 5,6,7,8-Tetrahydrofolate | cytosol | 1.5.1.3 | Citrobacter_freundii_FDAARGOS_73__.RAST.CDS.1552 or Citrobacter_freundii_FDAARGOS_73__.RAST.CDS.146 | -
TetrahydrofolateL-glutamate gamma-ligase (ADP-forming) | ATP + L-glutamate + 5,6,7,8-Tetrahydrofolate -> ADP + proton + hydrogenphosphate + Tetrahydrofolyl-[Glu](2) | cytosol | 6.3.2.17 | Citrobacter_freundii_FDAARGOS_73__.RAST.CDS.2622 and Citrobacter_freundii_FDAARGOS_73__.RAST.CDS.2622 | -
dihydropteroate synthase | 2-Amino-4-hydroxy-6-hydroxymethyl-7,8-dihydropteridine diphosphate + 4-Aminobenzoate -> Dihydropteroate + Diphosphate | cytosol | 2.5.1.15 | Citrobacter_freundii_FDAARGOS_73__.RAST.CDS.3794 | -
Folylpolyglutamate Synthetase (10Fthf) | 10-Formyltetrahydrofolate + ATP + 4 L-glutamate -> 10-formyltetrahydrofolate-[Glu](5) + ADP + 3 Water + proton + hydrogenphosphate | cytosol | 6.3.2.17 | Citrobacter_freundii_FDAARGOS_73__.RAST.CDS.2622 and Citrobacter_freundii_FDAARGOS_73__.RAST.CDS.2622 | -
alkaline phosphatase (Dihydroneopterin) | 7,8-dihydroneopterin 3-triphosphate(4-) + 3 Water -> Dihydroneopterin + 2 proton + 3 hydrogenphosphate | cytosol | 3.1.3.1 | Citrobacter_freundii_FDAARGOS_73__.RAST.CDS.497 | -
dihydroneopterin aldolase | Dihydroneopterin -> 2-Amino-4-hydroxy-6-hydroxymethyl-7,8-dihydropteridine + glycolaldehyde | cytosol | 4.1.2.25 | Citrobacter_freundii_FDAARGOS_73__.RAST.CDS.3609 | -
2-amino-4-hydroxy-6-hydroxymethyldihydropteridine diphosphokinase | 2-Amino-4-hydroxy-6-hydroxymethyl-7,8-dihydropteridine + ATP -> 2-Amino-4-hydroxy-6-hydroxymethyl-7,8-dihydropteridine diphosphate + AMP + proton | cytosol | 2.7.6.3 | Citrobacter_freundii_FDAARGOS_73__.RAST.CDS.233 | -
5-Formethyltetrahydrofolate Cyclo-Ligase | 5-formyltetrahydrofolate(2-) + ATP -> ADP + 5,10-Methenyltetrahydrofolate + hydrogenphosphate | cytosol | 6.3.3.2 | Citrobacter_freundii_FDAARGOS_73__.RAST.CDS.3384 | -
Methenyltetrahydrofolate Cyclohydrolase | Water + 5,10-Methenyltetrahydrofolate <-> 10-Formyltetrahydrofolate + proton | cytosol | 3.5.4.9 | Citrobacter_freundii_FDAARGOS_73__.RAST.CDS.646 and Citrobacter_freundii_FDAARGOS_73__.RAST.CDS.646 | -
formyltetrahydrofolate deformylase | 10-Formyltetrahydrofolate + Water -> Formate + proton + 5,6,7,8-Tetrahydrofolate | cytosol | 3.5.1.10 | Citrobacter_freundii_FDAARGOS_73__.RAST.CDS.1886 | -
Methylenetetrahydrofolate Dehydrogenase (NADP) | 5,10-Methylenetetrahydrofolate + Nicotinamide adenine dinucleotide phosphate <-> 5,10-Methenyltetrahydrofolate + Nicotinamide adenine dinucleotide phosphate - reduced | cytosol | 1.5.1.5 | Citrobacter_freundii_FDAARGOS_73__.RAST.CDS.646 and Citrobacter_freundii_FDAARGOS_73__.RAST.CDS.646 | -
methylenetetrahydrofolate reductase NADPH2 | 5-Methyltetrahydrofolate + Nicotinamide adenine dinucleotide phosphate <-> 2 proton + 5,10-Methylenetetrahydrofolate + Nicotinamide adenine dinucleotide phosphate - reduced | cytosol | 1.5.1.20 | Citrobacter_freundii_FDAARGOS_73__.RAST.CDS.4520 | -
GTP 7, 8-8, 9-Dihydrolase | GTP + Water -> Formamidopyrimidine nucleoside triphosphate | cytosol | 3.5.4.16 | Citrobacter_freundii_FDAARGOS_73__.RAST.CDS.2449 | -
Formamidopyrimidine Nucleoside Triphosphate 7, 8-8, 9-Dihydrolase | Formamidopyrimidine nucleoside triphosphate + Water -> 2,5-Diaminopyrimidine nucleoside triphosphate + Formate + proton | cytosol | 3.5.4.16 | Citrobacter_freundii_FDAARGOS_73__.RAST.CDS.2449 | -
GTP 7, 8-8, 9-Dihydrolase | 2,5-Diaminopyrimidine nucleoside triphosphate -> 2,5-Diamino-6-(5-triphosphoryl-3,4-trihydroxy-2-oxopentyl)- amino-4-oxopyrimidine | cytosol | 3.5.4.16 | Citrobacter_freundii_FDAARGOS_73__.RAST.CDS.2449 | -
2-Amino-4-Hydroxy-6- (Erythro-1, 2, 3-Trihydroxypropyl) Dihydropteridine Triphosphate 7, 8-8, 9-Dihydrolase | 7,8-dihydroneopterin 3-triphosphate(4-) + Water -> 2,5-Diamino-6-(5-triphosphoryl-3,4-trihydroxy-2-oxopentyl)- amino-4-oxopyrimidine | cytosol | 3.5.4.16 | Citrobacter_freundii_FDAARGOS_73__.RAST.CDS.2449 | -

Genes: Citrobacter_freundii_FDAARGOS_73__.RAST.CDS.1176, Citrobacter_freundii_FDAARGOS_73__.RAST.CDS.3959, Citrobacter_freundii_FDAARGOS_73__.RAST.CDS.1850, Citrobacter_freundii_FDAARGOS_73__.RAST.CDS.1975, Citrobacter_freundii_FDAARGOS_73__.RAST.CDS.497, Citrobacter_freundii_FDAARGOS_73__.RAST.CDS.1552, Citrobacter_freundii_FDAARGOS_73__.RAST.CDS.146, Citrobacter_freundii_FDAARGOS_73__.RAST.CDS.2622, Citrobacter_freundii_FDAARGOS_73__.RAST.CDS.3609, Citrobacter_freundii_FDAARGOS_73__.RAST.CDS.3794, Citrobacter_freundii_FDAARGOS_73__.RAST.CDS.3384, Citrobacter_freundii_FDAARGOS_73__.RAST.CDS.1886, Citrobacter_freundii_FDAARGOS_73__.RAST.CDS.233, Citrobacter_freundii_FDAARGOS_73__.RAST.CDS.4520, Citrobacter_freundii_FDAARGOS_73__.RAST.CDS.646, Citrobacter_freundii_FDAARGOS_73__.RAST.CDS.2449